NAD(+) biosynthesis in Hapsidospora chrysogenum ATCC 11550

Class: Cofactor biosynthesis. Proteins placed by automatic annotation (unreviewed entries).

Sub-pathway: nicotinate D-ribonucleotide from nicotinate
Step 1 of 1: nicotinate phosphoribosyltransferase (EC 6.3.4.21). Genes: ACRE_043490 (A0A086T6A7)
  5-phospho-alpha-D-ribose 1-diphosphate + nicotinate + ATP + H2O = nicotinate beta-D-ribonucleotide + ADP + phosphate + diphosphate [RHEA:36163]

Sub-pathway: quinolinate from L-kynurenine
Step 1 of 3: kynurenine 3-monooxygenase (EC 1.14.13.9). Genes: BNA4 (ACRE_027600, A0A086TAT2)
  L-kynurenine + NADPH + O2 + H(+) = 3-hydroxy-L-kynurenine + NADP(+) + H2O [RHEA:20545]
Step 2 of 3: kynureninase (EC 3.7.1.3). Genes: BNA5 (ACRE_061890, A0A086T138)
  L-kynurenine + H2O = anthranilate + L-alanine + H(+) [RHEA:16813]
  3-hydroxy-L-kynurenine + H2O = 3-hydroxyanthranilate + L-alanine + H(+) [RHEA:25143]
Step 3 of 3: 3-hydroxyanthranilate 3,4-dioxygenase (EC 1.13.11.6). Genes: BNA1 (ACRE_010300, A0A086TFJ5)
  3-hydroxyanthranilate + O2 = (2Z,4Z)-2-amino-3-carboxymuconate 6-semialdehyde [RHEA:17953]

Sub-pathway: nicotinate D-ribonucleotide from quinolinate
Step 1 of 1: nicotinate-nucleotide diphosphorylase (carboxylating) (EC 2.4.2.19). Genes: ACRE_038910 (A0A086T7H8)
  nicotinate beta-D-ribonucleotide + CO2 + diphosphate = quinolinate + 5-phospho-alpha-D-ribose 1-diphosphate + 2 H(+) [RHEA:12733]

Sub-pathway: deamido-NAD(+) from nicotinate D-ribonucleotide
Step 1 of 1: nicotinate-nucleotide adenylyltransferase (EC 2.7.7.18); nicotinamide-nucleotide adenylyltransferase (EC 2.7.7.1). Genes: ACRE_070040 (A0A086SYS5), ACRE_012140 (A0A086TEV7)
  nicotinate beta-D-ribonucleotide + ATP + H(+) = deamido-NAD(+) + diphosphate [RHEA:22860]
  beta-nicotinamide D-ribonucleotide + ATP + H(+) = diphosphate + NAD(+) [RHEA:21360]

Sub-pathway: NAD(+) from deamido-NAD(+) (L-Gln route)
Step 1 of 1: NAD(+) synthase (glutamine-hydrolyzing) (EC 6.3.5.1). Genes: ACRE_005230 (A0A086THE5)
  deamido-NAD(+) + L-glutamine + ATP + H2O = L-glutamate + AMP + diphosphate + NAD(+) + H(+) [RHEA:24384]
